Gluconeogenesis in Fimbriimonas ginsengisoli Gsoil 348 GSoil 348

Genome GCF_000724625.1 (Other_Bacteria); 3 of 6 orthologous groups present.

- PpsA, Phosphoenolpyruvate synthase/pyruvate phosphate dikinase (COG0574; EC 2.7.9.1;EC 2.7.9.2): OP10G_RS09175 (WP_025226185.1, 614 aa), OP10G_RS15890 (WP_025229454.1, 702 aa), OP10G_RS21775 (WP_025228318.1, 887 aa)
  pyruvate + phosphate + ATP = phosphoenolpyruvate + AMP + diphosphate + H(+); pyruvate + ATP + H2O = phosphoenolpyruvate + AMP + phosphate + 2 H(+)
- PckA, Phosphoenolpyruvate carboxykinase, ATP-dependent (COG1866; EC 4.1.1.49): OP10G_RS09330 (WP_052547653.1, 511 aa)
  oxaloacetate + ATP = phosphoenolpyruvate + ADP + CO2
- SuhB, Archaeal fructose-1,6-bisphosphatase (COG0483; EC 3.1.3.11): OP10G_RS05230 (WP_025226938.1, 255 aa), OP10G_RS24895 (WP_025229192.1, 251 aa)
  beta-D-fructose 1,6-bisphosphate + H2O = beta-D-fructose 6-phosphate + phosphate
Not found in this genome: PckG (COG1274), Fbp (COG0158), FbpC (COG3855)
